Histidine metabolism in Virgibacillus massiliensis Vm 5
Subsystem of AGORA2 Virgibacillus massiliensis Vm 5, a genome-scale metabolic model of Virgibacillus massiliensis Vm 5, version 2.01. It holds 16 reactions and 22 genes.

1. ATP phosphoribosyltransferase, EC 2.4.2.17
   ATP + 5-Phospho-alpha-D-ribose 1-diphosphate => Diphosphate + 1-(5-Phosphoribosyl)-ATP  (cytosol)
   Genes: BN990_RS15955
   MetaNetX MNXR68424

2. phosphoribosyl-ATP pyrophosphatase, EC 3.6.1.31
   H2O + 1-(5-Phosphoribosyl)-ATP => H+ + Diphosphate + 1-(5-Phosphoribosyl)-AMP  (cytosol)
   Genes: BN990_RS15985 and BN990_RS15985
   MetaNetX MNXR4426

3. phosphoribosyl-AMP cyclohydrolase, EC 3.5.4.19
   H2O + 1-(5-Phosphoribosyl)-AMP => 1-(5-Phosphoribosyl)-5-[(5-phosphoribosylamino)methylideneamino]imidazole-4-carboxamide  (cytosol)
   Genes: BN990_RS15985 and BN990_RS15985
   MetaNetX MNXR4424

4. 1-(5-phosphoribosyl)-5-[(5-phosphoribosylamino)methylideneamino)imidazole-4-carboxamide isomerase, EC 5.3.1.16
   1-(5-Phosphoribosyl)-5-[(5-phosphoribosylamino)methylideneamino]imidazole-4-carboxamide <=> 5-[(5-phospho-1-deoxyribulos-1-ylamino)methylideneamino]-1-(5-phosphoribosyl)imidazole-4-carboxamide  (cytosol)
   Genes: BN990_RS15975
   MetaNetX MNXR4439

5. Imidazole-glycerol-3-phosphate synthase, EC 2.4.2.-
   L-glutamine + 5-[(5-phospho-1-deoxyribulos-1-ylamino)methylideneamino]-1-(5-phosphoribosyl)imidazole-4-carboxamide => 5-Amino-1-(5-Phospho-D-ribosyl)imidazole-4-carboxamide + D-erythro-1-(Imidazol-4-yl)glycerol 3-phosphate + L-glutamate + H+  (cytosol)
   Genes: BN990_RS15980 and BN990_RS15970
   MetaNetX MNXR31741

6. imidazoleglycerol-phosphate dehydratase, EC 4.2.1.19
   D-erythro-1-(Imidazol-4-yl)glycerol 3-phosphate => H2O + 3-(Imidazol-4-yl)-2-oxopropyl phosphate  (cytosol)
   Genes: BN990_RS15965
   MetaNetX MNXR3090

7. Histidinol-phosphate aminotransferase (EC 2.6.1.9)
   2-Oxoglutarate + L-Histidinol phosphate <=> L-glutamate + 3-(Imidazol-4-yl)-2-oxopropyl phosphate  (cytosol)
   Genes: BN990_RS10120 and (BN990_RS10120 or BN990_RS15990)
   MetaNetX MNXR31722

8. histidinol-phosphatase, EC 3.1.3.15
   H2O + L-Histidinol phosphate => L-Histidinol + phosphate  (cytosol)
   Genes: BN990_RS15945
   MetaNetX MNXR2969

9. L-histidinol:NAD+ oxidoreductase
   L-Histidinol + NAD+ <=> H+ + L-Histidinal + NADH  (cytosol)
   Genes: BN990_RS15960
   MetaNetX MNXR58251

10. L-histidinal:NAD+ oxidoreductase
   H2O + L-Histidinal + NAD+ => 2 H+ + L-histidine + NADH  (cytosol)
   Genes: BN990_RS15960
   MetaNetX MNXR59227

11. Histidase, EC 4.3.1.3
   L-histidine => Ammonium + Urocanate  (cytosol)
   Genes: BN990_RS04725
   MetaNetX MNXR83116

12. Urocanase, EC 4.2.1.49
   H2O + Urocanate => 4-Imidazolone-5-propanoate  (cytosol)
   Genes: BN990_RS04705
   KEGG R02914; MetaNetX MNXR105150

13. Imidazolonepropionase, EC 3.5.2.7
   4-Imidazolone-5-propanoate + H2O => N-Formimidoyl-L-glutamate + H+  (cytosol)
   Genes: BN990_RS04710
   Rhea 23663; KEGG R02288; MetaNetX MNXR100896

14. formimidoylglutamase, EC 3.5.3.8
   N-Formimidoyl-L-glutamate + H2O + H+ => Formamide + L-glutamate  (cytosol)
   Genes: BN990_RS04700
   MetaNetX MNXR33152

15. Imidazole Acetaldeyde Dehydrogenase, EC 1.2.1.3
   H2O + imidazole-4-acetaldehyde + NAD+ => 2 H+ + imidazol-4-ylacetate + NADH  (cytosol)
   Genes: BN990_RS05945 or BN990_RS00375 or BN990_RS12775 or BN990_RS13270 or BN990_RS09715 or BN990_RS20855 or BN990_RS06025
   Rhea 31062; KEGG R04065; MetaNetX MNXR95745

16. iad[c] amidohydrolase, EC 3.5.1.4
   H2O + Indole-3-acetamide => indole-3-acetate + Ammonium  (cytosol)
   Genes: BN990_RS19020
   MetaNetX MNXR81679

Genes: BN990_RS15955, BN990_RS04700, BN990_RS04725, BN990_RS15960, BN990_RS15945, BN990_RS10120, BN990_RS15990, BN990_RS15980, BN990_RS15970, BN990_RS15965, BN990_RS05945, BN990_RS00375, BN990_RS12775, BN990_RS13270, BN990_RS09715, BN990_RS20855, BN990_RS06025, BN990_RS19020, BN990_RS04710, BN990_RS15985, BN990_RS15975, BN990_RS04705